# Protein modification > targeting peptide maturation > endomembrane system > site-1 protease (S1P)

Organism: Aegilops tauschii
Source: MapMan bin assignment (PLAZA 5.0)

Genes assigned to this bin (1):
- AET7Gv20316900

Identifier: 18.11.1.2
Parent bin: Protein modification > targeting peptide maturation > endomembrane system
